# Secondary metabolism > phenolics > flavonoid biosynthesis > aurones

Organism: Citrus clementina
Source: MapMan bin assignment (PLAZA 5.0)

Secondary metabolism > phenolics > flavonoid biosynthesis > aurones > aureusidin synthase (1):
- LOC18053328 (polyphenol oxidase, chloroplastic)

Identifier: 9.2.2.8
Parent bin: Secondary metabolism > phenolics > flavonoid biosynthesis
Child terms with annotated genes: Secondary metabolism > phenolics > flavonoid biosynthesis > aurones > aureusidin synthase (1)
